Malonyl-CoA biosynthesis in Brochothrix thermosphacta

Class: Lipid metabolism. Proteins placed by automatic annotation (unreviewed entries).

Sub-pathway: malonyl-CoA from acetyl-CoA
Step 1 of 1: biotin carboxylase (EC 6.3.4.14). Genes: accC (CNY62_01670, A0A1D2KVA8)
  N(6)-biotinyl-L-lysyl-[protein] + hydrogencarbonate + ATP = N(6)-carboxybiotinyl-L-lysyl-[protein] + ADP + phosphate + H(+) [RHEA:13501]
Step 1 of 1: acetyl-CoA carboxytransferase (EC 2.1.3.15). Genes: accA (CNY62_08780, A0A1D2LE85), accD (CNY62_08775, A0A291C1B9)
  N(6)-carboxybiotinyl-L-lysyl-[protein] + acetyl-CoA = N(6)-biotinyl-L-lysyl-[protein] + malonyl-CoA [RHEA:54728]
